Organism: Brassica rapa FPsc
Source: Brapa_fpscCyc enzyme list, placed on PMN pathways by enzyme name (computationally predicted pathway/genome database)

Reaction steps:
1. cyanidin + UDP-α-D-glucose => cyanidin-3-O-β-D-glucoside + UDP + H+ (EC 2.4.1.115)
   no enzyme is linked to this step in the database
2. cyanidin-3-O-β-D-glucoside + UDP-α-D-xylose => cyanidin 3-O-β-D-sambubioside + UDP + H+ (EC 2.4.2.51)
   enzyme: cyanidin 3-O-glucoside 2''-O-xylosyltransferase, encoded by Brara.F00365, Brara.C01372, Brara.H00272, Brara.C01368, Brara.B01412, Brara.B01413, Brara.J00885
3. cyanidin 3-O-β-D-sambubioside + (E)-4-coumaroyl-CoA + H+ => cyanidin 3-O-β-D-(p-coumaroyl)-sambubioside + coenzyme A (EC 2.3.1)
   enzyme: cyanidin 3-O-sambubioside 6''-O-p-coumaroyltransferase, encoded by Brara.H03068
4. cyanidin-3-O-β-D-glucoside + (E)-4-coumaroyl-CoA => cyanidin 3-O-β-D-p-coumaroylglucoside + coenzyme A (EC 2.3.1)
   enzyme: cyanidin 3-O-glucoside 6''-O-p-coumaroyltransferase, encoded by Brara.H03068
   follows step 1
5. cyanidin 3-O-β-D-p-coumaroylglucoside + UDP-α-D-xylose => cyanidin 3-O-β-D-(p-coumaroyl)-sambubioside + UDP (EC 2.4.2)
   enzyme: cyanidin 3-O-p-coumaroylglucoside 2-O\"-xylosyltransferase, encoded by Brara.F00365, Brara.C01372, Brara.H00272, Brara.C01368, Brara.B01412, Brara.B01413, Brara.J00885
6. cyanidin 3-O-β-D-(p-coumaroyl)-sambubioside + UDP-α-D-glucose => cyanidin 3-O-[2"-O-(xylosyl)-6"-O-(p-coumaroyl) glucoside] 5-O-glucoside + UDP (EC 2.4.1)
   enzyme: cyanidin 3-O-[2\"-O-(xylosyl)-6\"-O-(p-coumaroyl) glucoside] 5-O-glucosyltransferase, encoded by Brara.H00695
   follows step 3
7. cyanidin 3-O-[2"-O-(xylosyl)-6"-O-(p-coumaroyl) glucoside] 5-O-glucoside + malonyl-CoA + H+ => cyanidin 3-O-[2"-O-(xylosyl)-6"-O-(p-coumaroyl) glucoside] 5-O-malonylglucoside + coenzyme A (EC 2.3.1)
   enzyme: cyanidin 3-O-[2\"-O-(xylosyl)-6\"-O-(p-coumaroyl) glucoside] 5-O-glucoside malonyltransferase, encoded by Brara.I00344
8. cyanidin 3-O-[2"-O-(xylosyl)-6"-O-(p-coumaroyl) glucoside] 5-O-malonylglucoside + 1-O-sinapoyl-β-D-glucose => cyanidin 3-O-[2"-O-(2"'-O-(sinapoyl) xylosyl) 6"-O-(p-coumaroyl) glucoside] 5-O-[6""-O-(malonyl) glucoside + D-glucopyranose (EC 2.3.1)
   enzyme: cyanidin 3-O-[2\"-O-(2\"'-O-(sinapoyl) xylosyl) 6\"-O-(p-coumaroyl) glucoside] 5-O-[6\"\"-O-(malonyl) glucoside] sinapoyltransferase, encoded by Brara.C02493, Brara.I04557, Brara.G00590, Brara.G01173, Brara.A03357, Brara.B00671
9. cyanidin 3-O-[2"-O-(2"'-O-(sinapoyl) xylosyl) 6"-O-(p-coumaroyl) glucoside] 5-O-[6""-O-(malonyl) glucoside + 1-O-sinapoyl-β-D-glucose => cyanidin 3-O-[2"-O-(2"'-O-(sinapoyl) xylosyl) 6"-O-(p-O-(glucosyl)-p-coumaroyl) glucoside] 5-O-[6""-O-(malonyl) glucoside + sinapate + H+ (EC 2.4.1)
   no enzyme is linked to this step in the database

Genes (16): Brara.F00365, Brara.C01372, Brara.H00272, Brara.C01368, Brara.B01412, Brara.B01413, Brara.J00885, Brara.H03068, Brara.H00695, Brara.I00344, Brara.C02493, Brara.I04557, Brara.G00590, Brara.G01173, Brara.A03357, Brara.B00671

This is the pathway anthocyanidin modification (Arabidopsis)

Identifier: PWY-7450
Synonyms: Arabidopsis anthocyanin A11 biosynthesis
Pathway class: Anthocyanin Biosynthesis
Linked pathways: cyanidin -> anthocyanin biosynthesis
Evidence in the reference record: experimental
References: PMID 20035037, 11830144, 15807784, 21899608, 17425720, 17292360, 17600138, 23298714

Summary (from the reference record of this pathway):
The phenylpropanoid biosynthesis (see phenylpropanoid biosynthesis, initial reactions, phenylpropanoid biosynthesis) generates a multitude of compounds involved in structural integrity, plant defense and interactions with the biotic and abiotic environment [PMID 20035037]. It is also the gateway to a number of phenylpropanoid derivatives, for instance flavonoids which fulfill important roles in the reproduction and survival of plants. The model plant Arabidopsis thaliana represents the most thoroughly researched plant in terms of elucidating the biosynthetic routes, enzymes, encoding genes and regulatory aspects of the diverse compound classes originating from the basic phenylpropanoids. Descendants of this compounds, e.g. simple anthocyanins are often further modified by sequential hydroxylation, methylation, glucosylation and acylation which often results in complex anthocyanin structures such as the main anthocyanin found in Arabidopsis, i.e. -O-(2 [PMID 11830144]. Such modifications are discussed as metabolic events which may alter light-absorption properties, stabilize pigments, effect water solubility, lower enzymatic degradation and enhance their bioavailability in diet. The pathway depicted above describes the biosynthetic route of this compound also referred to as A11 according to the classification of [PMID 15807784]. Although the various steps leading to A11 have been enzymatically characterized and the reaction sequence is supported by experimental data certain modifications may still occur in a different order, for instance the xylosylation [PMID 21899608] or early acylation [PMID 17425720] of cyanidin-3-O-β-D-glucoside which is illustrated by the fork in the pathway which eventually merges into the formation of -O-xylosyl) 6. Nevertheless, in general the biosynthetic route to A11 is thought to proceed in a defined order rather than in a network of reactions [PMID 17425720]. Oftentimes enzymes catalyzing modification steps in secondary metabolism are characterized by broad substrate specificity and may not be identifiable through sequence homology which requires variegated approaches including transcriptomics and metabolomics analyses [PMID 17425720, 15807784, 17292360, 15908604]. The xylosylation at C-2" and the coumaryolation at C-6" appear to be the first modifications of cyanidin-3-O-β-D-glucoside because cyanidin 3,5-di-O-β-D-glucoside is not a suitable acceptor for the corresponding cyanidin 2"-xylosyltransferase [PMID 21899608] and cyanidin 6"-coumaroyltransferase [PMID 17425720]. Following the 5-O-glucosylation of -O-xylosyl) 6 [PMID 15807784] malonysation of the 5-Oglucose moiety is next because the cyanidin 5-O-glucoside 6"-O-malonyltransferase (5MaT) does not accept more advanced modified cyanide where the coumaroyl group has been further glucosylated [PMID 17292360]. In vivo experiments with Arabidopsis mutants with a knocked out serine carboxypeptidase-like (SCPL) enzyme that catalyzes sinapoylation indicate that this is the second to last step in the A11 formation [PMID 17600138] which biosynthesis is finalized by an acylglucose dependent anthocyanin glucosyltransferase [PMID 23298714].
